A KEGG organism pathway
Organism: Vibrio cholerae O1 O395 (Prokaryotes > Bacteria > other Gammaproteobacteria > Vibrio)
Genes are placed on KEGG's reference pathway by orthology. The organism may not use every step.

## Reaction sequence 1
1) 3-Phospho-D-glycerate => 3-Phosphonooxypyruvate. 3-Phospho-D-glycerate + NAD+ <=> 3-Phosphonooxypyruvate + NADH + H+ (R01513, EC 1.1.1.95). Catalysed by D-3-phosphoglycerate dehydrogenase / 2-oxoglutarate reductase: serA (VC395_2595), VC395_A0682.
2) 3-Phosphonooxypyruvate => O-Phospho-L-serine. O-Phospho-L-serine + 2-Oxoglutarate <=> 3-Phosphonooxypyruvate + L-Glutamate (R04173, EC 2.6.1.52). Catalysed by phosphoserine aminotransferase: serC (VC395_1225).
3) O-Phospho-L-serine => L-Serine. O-Phospho-L-serine + H2O <=> L-Serine + Orthophosphate (R00582, EC 3.1.3.3). Catalysed by phosphoserine phosphatase: serB (VC395_2460).

## Reaction sequence 2 (genes listed for only part of it)
1) Glycine => L-Serine. 5,10-Methylenetetrahydrofolate + Glycine + H2O <=> Tetrahydrofolate + L-Serine (R00945, EC 2.1.2.1). Catalysed by glycine hydroxymethyltransferase: glyA-1 (VC395_0956), glyA-2 (VC395_A0315).
2) L-Serine => Hydroxypyruvate. L-Serine + Glyoxylate <=> Hydroxypyruvate + Glycine (R00588, EC 2.6.1.45). Catalysed by alanine-glyoxylate transaminase / serine-glyoxylate transaminase / serine-pyruvate transaminase: VC395_0436.
3) Hydroxypyruvate => D-Glycerate. D-Glycerate + NAD+ <=> Hydroxypyruvate + NADH + H+ (R01388, EC 1.1.1.29). Catalysed by glycerate dehydrogenase: VC395_2618.
4) D-Glycerate => 2-Phospho-D-glycerate. Reaction R08572. No gene is listed for this step.
5) 2-Phospho-D-glycerate <=> Phosphoenolpyruvate. 2-Phospho-D-glycerate <=> Phosphoenolpyruvate + H2O (R00658, EC 4.2.1.11). Catalysed by enolase 1/2/3: eno (VC395_2562).
6) Phosphoenolpyruvate => Oxaloacetate. Orthophosphate + Oxaloacetate <=> H2O + Phosphoenolpyruvate + CO2 (R00345, EC 4.1.1.31). Catalysed by phosphoenolpyruvate carboxylase: ppc (VC395_2759).
7) Oxaloacetate => (S)-Malate. (S)-Malate + NAD+ <=> Oxaloacetate + NADH + H+ (R00342, EC 1.1.1.37). Catalysed by malate dehydrogenase: mdh (VC395_0476).
8) (S)-Malate => L-Malyl-CoA. Reaction R01256. No gene is listed for this step.
9) L-Malyl-CoA => Glyoxylate. Reaction R00473. No gene is listed for this step.
10) Glyoxylate => Glycine. Reaction R00588 (VC395_0436), as in step 2 of reaction sequence 2.

## Reaction sequence 3 (genes listed for only part of it)
1) Formaldehyde => Glycerone. Reaction R01440. No gene is listed for this step.
2) Glycerone => Glycerone phosphate. Reaction R01011. No gene is listed for this step.
3) Glycerone phosphate <=> D-Fructose 1,6-bisphosphate. D-Fructose 1,6-bisphosphate <=> Glycerone phosphate + D-Glyceraldehyde 3-phosphate (R01068, EC 4.1.2.13). Catalysed by fructose-bisphosphate aldolase, class II: fbaA (VC395_0522).
4) D-Fructose 1,6-bisphosphate => D-Fructose 6-phosphate. D-Fructose 1,6-bisphosphate + H2O <=> D-Fructose 6-phosphate + Orthophosphate (R00762, EC 3.1.3.11). Catalysed by fructose-1,6-bisphosphatase II: glpX (VC395_2801); fructose-1,6-bisphosphatase I: fbp (VC395_2657).

## Further reactions
- Acetate <=> Acetyl phosphate. ATP + Acetate <=> ADP + Acetyl phosphate (R00315, EC 2.7.2.1). Catalysed by acetate kinase: ackA-1 (VC395_1113), ackA-2 (VC395_A0272).
- Acetyl phosphate <=> Acetyl-CoA. Acetyl-CoA + Orthophosphate <=> CoA + Acetyl phosphate (R00230, EC 2.3.1.8). Catalysed by phosphate acetyltransferase: pta (VC395_1112).
- Acetate <=> Acetyl-CoA. ATP + Acetate + CoA <=> AMP + Diphosphate + Acetyl-CoA (R00235, EC 6.2.1.1). Catalysed by acetyl-CoA synthetase: acs-1 (VC395_0342).
- (2R)-3-Sulfolactate => 3-Sulfopyruvate. (2R)-3-Sulfolactate + NAD+ <=> 3-Sulfopyruvate + NADH + H+ (R07136, EC 1.1.1.37). Catalysed by malate dehydrogenase: mdh.
- D-Fructose 6-phosphate => D-Fructose 1,6-bisphosphate. ATP + D-Fructose 6-phosphate <=> ADP + D-Fructose 1,6-bisphosphate (R00756, EC 2.7.1.11). Catalysed by 6-phosphofructokinase 1: pfkA (VC395_2802).
- L-Serine => 5,10-Methylenetetrahydromethanopterin. L-Serine + 5,6,7,8-Tetrahydromethanopterin <=> 5,10-Methylenetetrahydromethanopterin + Glycine + H2O (R09099, EC 2.1.2.1). Catalysed by glycine hydroxymethyltransferase: glyA-1, glyA-2.
- 2-Phospho-D-glycerate <=> 3-Phospho-D-glycerate (R01518, EC 5.4.2.12). Catalysed by 2,3-bisphosphoglycerate-independent phosphoglycerate mutase: yibO (VC395_0379).
- Formate => CO2. Formate + NAD+ <=> H+ + CO2 + NADH (R00519, EC 1.17.1.9). Catalysed by formate dehydrogenase major subunit: VC395_1632; formate dehydrogenase iron-sulfur subunit: fdhB (VC395_1631); formate dehydrogenase subunit gamma: fdnI (VC395_1630).
- Pyruvate => Phosphoenolpyruvate. ATP + Pyruvate + H2O <=> AMP + Phosphoenolpyruvate + Orthophosphate (R00199, EC 2.7.9.2). Catalysed by pyruvate, water dikinase: ppsA (VC395_A1011).
- Trimethylamine N-oxide => Trimethylamine. Trimethylamine + 2 Ferricytochrome c + H2O <=> Trimethylamine N-oxide + 2 Ferrocytochrome c + 2 H+ (R02560, EC 1.7.2.3). Catalysed by trimethylamine-N-oxide reductase (cytochrome c): torA (VC395_1810); trimethylamine-N-oxide reductase (cytochrome c): bisZ (VC395_2065).

## Other genes on the map
- torC (VC395_1811): cytochrome c-type protein TorC [K03532]
- torD (VC395_1837): torD protein [K03533]
- yecK (VC395_2066): cytochrome c-type protein YecK [K07821]

Name of this pathway: Methane metabolism - Vibrio cholerae O1 O395
KEGG pathway vcr00680
Class: Metabolism > Energy metabolism

## Modules complete in this genome
- Serine biosynthesis, glycerate-3P => serine (M00020)
